A KEGG organism pathway
Organism: Latimeria chalumnae (coelacanth) (Eukaryotes > Animals > Fishes > Coelacanthiformes)
The steps and any description are KEGG's general ones. This genome's genes are matched to them by orthology.

Reaction sequence 1 (genes listed for only part of it):
(1) 5-Phospho-alpha-D-ribose 1-diphosphate + L-Glutamine => 5-Phosphoribosylamine. 5-Phosphoribosylamine + Diphosphate + L-Glutamate <=> L-Glutamine + 5-Phospho-alpha-D-ribose 1-diphosphate + H2O (R01072, EC 2.4.2.14). Catalysed by amidophosphoribosyltransferase: PPAT (102352864).
(2) 5-Phosphoribosylamine => 5'-Phosphoribosylglycinamide. ATP + 5-Phosphoribosylamine + Glycine <=> ADP + Orthophosphate + 5'-Phosphoribosylglycinamide (R04144, EC 6.3.4.13). Catalysed by phosphoribosylamine--glycine ligase / phosphoribosylglycinamide formyltransferase / phosphoribosylformylglycinamidine cyclo-ligase: GART (102366881).
(3) 5'-Phosphoribosylglycinamide => 5'-Phosphoribosyl-N-formylglycinamide. 10-Formyltetrahydrofolate + 5'-Phosphoribosylglycinamide <=> Tetrahydrofolate + 5'-Phosphoribosyl-N-formylglycinamide (R04325, EC 2.1.2.2). Catalysed by phosphoribosylamine--glycine ligase / phosphoribosylglycinamide formyltransferase / phosphoribosylformylglycinamidine cyclo-ligase: GART.
(4) 5'-Phosphoribosyl-N-formylglycinamide => 2-(Formamido)-N1-(5'-phosphoribosyl)acetamidine. ATP + 5'-Phosphoribosyl-N-formylglycinamide + L-Glutamine + H2O <=> ADP + Orthophosphate + 2-(Formamido)-N1-(5'-phosphoribosyl)acetamidine + L-Glutamate (R04463, EC 6.3.5.3). Catalysed by phosphoribosylformylglycinamidine synthase: PFAS (102345250).
(5) 2-(Formamido)-N1-(5'-phosphoribosyl)acetamidine => Aminoimidazole ribotide. ATP + 2-(Formamido)-N1-(5'-phosphoribosyl)acetamidine <=> ADP + Orthophosphate + Aminoimidazole ribotide (R04208, EC 6.3.3.1). Catalysed by phosphoribosylamine--glycine ligase / phosphoribosylglycinamide formyltransferase / phosphoribosylformylglycinamidine cyclo-ligase: GART.
(6) Aminoimidazole ribotide => 5-Carboxyamino-1-(5-phospho-D-ribosyl)imidazole. Reaction R07404. No gene is listed for this step.
(7) 5-Carboxyamino-1-(5-phospho-D-ribosyl)imidazole <=> 1-(5-Phospho-D-ribosyl)-5-amino-4-imidazolecarboxylate. Reaction R07405. No gene is listed for this step.
- Alternative to steps 6-7: Aminoimidazole ribotide <=> 1-(5-Phospho-D-ribosyl)-5-amino-4-imidazolecarboxylate. 1-(5-Phospho-D-ribosyl)-5-amino-4-imidazolecarboxylate <=> Aminoimidazole ribotide + CO2 (R04209, EC 4.1.1.21). Catalysed by phosphoribosylaminoimidazole carboxylase / phosphoribosylaminoimidazole-succinocarboxamide synthase: PAICS (102354332).
(8) 1-(5-Phospho-D-ribosyl)-5-amino-4-imidazolecarboxylate <=> 1-(5'-Phosphoribosyl)-5-amino-4-(N-succinocarboxamide)-imidazole. ATP + 1-(5-Phospho-D-ribosyl)-5-amino-4-imidazolecarboxylate + L-Aspartate <=> ADP + Orthophosphate + 1-(5'-Phosphoribosyl)-5-amino-4-(N-succinocarboxamide)-imidazole (R04591, EC 6.3.2.6). Catalysed by phosphoribosylaminoimidazole carboxylase / phosphoribosylaminoimidazole-succinocarboxamide synthase: PAICS.
(9) 1-(5'-Phosphoribosyl)-5-amino-4-(N-succinocarboxamide)-imidazole <=> 1-(5'-Phosphoribosyl)-5-amino-4-imidazolecarboxamide. 1-(5'-Phosphoribosyl)-5-amino-4-(N-succinocarboxamide)-imidazole <=> Fumarate + 1-(5'-Phosphoribosyl)-5-amino-4-imidazolecarboxamide (R04559, EC 4.3.2.2). Catalysed by adenylosuccinate lyase: ADSL (102358219).
(10) 1-(5'-Phosphoribosyl)-5-amino-4-imidazolecarboxamide => 1-(5'-Phosphoribosyl)-5-formamido-4-imidazolecarboxamide. 10-Formyltetrahydrofolate + 1-(5'-Phosphoribosyl)-5-amino-4-imidazolecarboxamide <=> Tetrahydrofolate + 1-(5'-Phosphoribosyl)-5-formamido-4-imidazolecarboxamide (R04560, EC 2.1.2.3). Catalysed by phosphoribosylaminoimidazolecarboxamide formyltransferase / IMP cyclohydrolase: ATIC (102366130).
(11) 1-(5'-Phosphoribosyl)-5-formamido-4-imidazolecarboxamide <=> IMP. IMP + H2O <=> 1-(5'-Phosphoribosyl)-5-formamido-4-imidazolecarboxamide (R01127, EC 3.5.4.10). Catalysed by phosphoribosylaminoimidazolecarboxamide formyltransferase / IMP cyclohydrolase: ATIC.

Reaction sequence 2:
(1) IMP => N6-(1,2-Dicarboxyethyl)-AMP. GTP + IMP + L-Aspartate <=> GDP + Orthophosphate + N6-(1,2-Dicarboxyethyl)-AMP (R01135, EC 6.3.4.4). Catalysed by adenylosuccinate synthase: 102345276, ADSS2 (102353716), ADSS1 (102358986).
(2) N6-(1,2-Dicarboxyethyl)-AMP => AMP. N6-(1,2-Dicarboxyethyl)-AMP <=> Fumarate + AMP (R01083, EC 4.3.2.2). Catalysed by adenylosuccinate lyase: ADSL.
(3) AMP <=> ADP. ATP + AMP <=> 2 ADP (R00127, EC 2.7.4.3). Catalysed by adenylate kinase: AK5 (102353905), AK2 (102358593), 102360767, AK4 (102361643), AK1 (102364105), AK7B (102364945), AK8 (102365303), 106704948; adenylate kinase: AK6 (102352338); adenylate/nucleoside-diphosphate kinase: AK9 (102349213). Alternatively: Nucleoside triphosphate + AMP <=> NDP + ADP (R00333, EC 2.7.4.10). Catalysed by nucleoside-triphosphate--adenylate kinase: AK3 (102364891).
(4) ADP <=> ATP. ATP + NDP <=> ADP + Nucleoside triphosphate (R00331, EC 2.7.4.6). Catalysed by nucleoside-diphosphate kinase: NME3 (102347170), NME6 (102352548), NME7 (102354506), 102363061, NME4 (102367466); adenylate/nucleoside-diphosphate kinase: AK9.

Reaction sequence 3:
(1) IMP => Xanthosine 5'-phosphate. IMP + NAD+ + H2O <=> Xanthosine 5'-phosphate + NADH + H+ (R01130, EC 1.1.1.205). Catalysed by IMP dehydrogenase: IMPDH2 (102349607), 102360065.
(2) Xanthosine 5'-phosphate => GMP. ATP + Xanthosine 5'-phosphate + Ammonia <=> AMP + Diphosphate + GMP (R01230, EC 6.3.5.2). Catalysed by GMP synthase (glutamine-hydrolysing): GMPS (102347391). Alternatively: ATP + Xanthosine 5'-phosphate + L-Glutamine + H2O <=> AMP + Diphosphate + GMP + L-Glutamate (R01231, EC 6.3.5.2). Catalysed by GMP synthase (glutamine-hydrolysing): GMPS.
(3) GMP <=> GDP. ATP + GMP <=> ADP + GDP (R00332, EC 2.7.4.8). Catalysed by guanylate kinase: GUK1A (102352706).
(4) GDP <=> GTP. ATP + GDP <=> ADP + GTP (R00330, EC 2.7.4.6). Catalysed by nucleoside-diphosphate kinase: NME3, NME6, NME7, 102363061, NME4; adenylate/nucleoside-diphosphate kinase: AK9.

Reaction sequence 4:
(1) ADP => dADP. dADP + Thioredoxin disulfide + H2O <=> Thioredoxin + ADP (R02017, EC 1.17.4.1). Catalysed by ribonucleoside-diphosphate reductase subunit M1: RRM1 (102359247); ribonucleoside-diphosphate reductase subunit M2: RRM2 (102361010).
(2) dADP <=> dATP. ATP + dADP <=> ADP + dATP (R01137, EC 2.7.4.6). Catalysed by nucleoside-diphosphate kinase: NME3, NME6, NME7, 102363061, NME4; adenylate/nucleoside-diphosphate kinase: AK9.
(3) New starting compound: GDP => dGDP. dGDP + Thioredoxin disulfide + H2O <=> GDP + Thioredoxin (R02019, EC 1.17.4.1). Catalysed by ribonucleoside-diphosphate reductase subunit M1: RRM1; ribonucleoside-diphosphate reductase subunit M2: RRM2.
(4) dGDP <=> dGTP. ATP + dGDP <=> ADP + dGTP (R01857, EC 2.7.4.6). Catalysed by nucleoside-diphosphate kinase: NME3, NME6, NME7, 102363061, NME4; adenylate/nucleoside-diphosphate kinase: AK9.
(5) New starting compound: CDP => dCDP. dCDP + Thioredoxin disulfide + H2O <=> Thioredoxin + CDP (R02024, EC 1.17.4.1). Catalysed by ribonucleoside-diphosphate reductase subunit M1: RRM1; ribonucleoside-diphosphate reductase subunit M2: RRM2.
(6) dCDP => dCTP. ATP + dCDP <=> ADP + dCTP (R02326, EC 2.7.4.6). Catalysed by nucleoside-diphosphate kinase: NME3, NME6, NME7, 102363061, NME4; adenylate/nucleoside-diphosphate kinase: AK9.
(7) New starting compound: UDP => dUDP. dUDP + Thioredoxin disulfide + H2O <=> Thioredoxin + UDP (R02018, EC 1.17.4.1). Catalysed by ribonucleoside-diphosphate reductase subunit M1: RRM1; ribonucleoside-diphosphate reductase subunit M2: RRM2.
(8) dUDP => dUTP. ATP + dUDP <=> ADP + dUTP (R02331, EC 2.7.4.6). Catalysed by nucleoside-diphosphate kinase: NME3, NME6, NME7, 102363061, NME4; adenylate/nucleoside-diphosphate kinase: AK9.

Reaction sequence 5 (genes listed for only part of it):
(1) AMP => IMP. AMP + H2O <=> IMP + Ammonia (R00181, EC 3.5.4.6). Catalysed by AMP deaminase: AMPD3A (102345187), AMPD1 (102360788), AMPD2 (102363257).
(2) IMP => Inosine. IMP + H2O <=> Inosine + Orthophosphate (R01126, EC 3.1.3.5). Catalysed by 5'-nucleotidase: NT5M (102363341); 5'-nucleotidase: NT5E (102360964).
(3) From the substrate of step 1: AMP => Adenosine. AMP + H2O <=> Adenosine + Orthophosphate (R00183, EC 3.1.3.5). Catalysed by 5'-nucleotidase: NT5M; 5'-nucleotidase: NT5E.
(4) Adenosine => Inosine. Adenosine + H2O <=> Inosine + Ammonia (R01560, EC 3.5.4.4). Catalysed by adenosine deaminase: 102353839; purine-nucleoside/S-methyl-5'-thioadenosine phosphorylase / adenosine deaminase: LACC1 (102359258).
(5) Inosine <=> Hypoxanthine. Inosine + Orthophosphate <=> Hypoxanthine + alpha-D-Ribose 1-phosphate (R01863, EC 2.4.2.1). Catalysed by purine-nucleoside/S-methyl-5'-thioadenosine phosphorylase / adenosine deaminase: LACC1.
(6) Hypoxanthine => Xanthine. Reaction R01768 or R01769. No gene is listed for this step.
(7) Xanthine => Urate. Reaction R02103 or R02107. No gene is listed for this step.

Reaction sequence 6 (genes listed for only part of it):
(1) Xanthine => Urate. Reaction R02103 or R02107. No gene is listed for this step.
(2) Urate => 5-Hydroxyisourate. Urate + Oxygen + H2O <=> 5-Hydroxyisourate + Hydrogen peroxide (R02106, EC 1.7.3.3). Catalysed by urate oxidase: UOX (102360643).
(3) 5-Hydroxyisourate => 5-Hydroxy-2-oxo-4-ureido-2,5-dihydro-1H-imidazole-5-carboxylate. Reaction R06601. No gene is listed for this step.
(4) 5-Hydroxy-2-oxo-4-ureido-2,5-dihydro-1H-imidazole-5-carboxylate => (S)-Allantoin. 5-Hydroxy-2-oxo-4-ureido-2,5-dihydro-1H-imidazole-5-carboxylate <=> (S)-Allantoin + CO2 (R06604, EC 4.1.1.97). Catalysed by 2-oxo-4-hydroxy-4-carboxy-5-ureidoimidazoline decarboxylase: URAD (102367487).
(5) (S)-Allantoin <=> Allantoate. (S)-Allantoin + H2O <=> Allantoate (R02425, EC 3.5.2.5). Catalysed by allantoinase: ZGC:103559 (102365245).
(6) Allantoate <=> Urea. Allantoate + H2O <=> (S)-Ureidoglycolate + Urea (R02422, EC 3.5.3.4). Catalysed by allantoicase: ALLC (102367165).

Reaction sequence 7 (genes listed for only part of it):
(1) GMP => Guanosine. GMP + H2O <=> Guanosine + Orthophosphate (R01227, EC 3.1.3.5). Catalysed by 5'-nucleotidase: NT5M; 5'-nucleotidase: NT5E.
(2) Guanosine <=> Guanine. Guanosine + Orthophosphate <=> Guanine + alpha-D-Ribose 1-phosphate (R02147, EC 2.4.2.1). Catalysed by purine-nucleoside/S-methyl-5'-thioadenosine phosphorylase / adenosine deaminase: LACC1.
(3) Guanine => Xanthine. Guanine + H2O <=> Xanthine + Ammonia (R01676, EC 3.5.4.3). Catalysed by guanine deaminase: GDA (102349303).
(4) Xanthine => Urate. Reaction R02103 or R02107. No gene is listed for this step.

Further reactions:
- D-Ribose 5-phosphate => 5-Phospho-alpha-D-ribose 1-diphosphate. ATP + D-Ribose 5-phosphate <=> AMP + 5-Phospho-alpha-D-ribose 1-diphosphate (R01049, EC 2.7.6.1). Catalysed by ribose-phosphate pyrophosphokinase: 102347240, PRPS1 (102365931).
- 1-(5'-Phosphoribosyl)-5-amino-4-imidazolecarboxamide <=> 5-Amino-4-imidazolecarboxyamide. 1-(5'-Phosphoribosyl)-5-amino-4-imidazolecarboxamide + Diphosphate <=> 5-Amino-4-imidazolecarboxyamide + 5-Phospho-alpha-D-ribose 1-diphosphate (R04378, EC 2.4.2.7). Catalysed by adenine phosphoribosyltransferase: 102349160, 102351310, 106701921.
- Hypoxanthine => IMP. IMP + Diphosphate <=> Hypoxanthine + 5-Phospho-alpha-D-ribose 1-diphosphate (R01132, EC 2.4.2.8). Catalysed by hypoxanthine phosphoribosyltransferase: 102350392, HPRT1 (102354389).
- Deoxyadenosine => dAMP. ATP + Deoxyadenosine <=> ADP + dAMP (R02089, EC 2.7.1.76). Catalysed by deoxycitidine/deoxyadenosine/deoxyguanosine kinase: ZGC:110540 (102355337), DCK (102355687).
- dAMP <=> dADP. ATP + dAMP <=> ADP + dADP (R01547, EC 2.7.4.3). Catalysed by adenylate kinase: AK5, AK2, 102360767, AK4, AK1, AK7B, AK8, 106704948; adenylate kinase: AK6; adenylate/nucleoside-diphosphate kinase: AK9.
- dAMP <=> Deoxyadenosine. dAMP + H2O <=> Deoxyadenosine + Orthophosphate (R02088, EC 3.1.3.5, 3.1.3.89). Catalysed by 5'-nucleotidase: NT5M; 5'-deoxynucleotidase: HDDC2 (102358563); 5'-nucleotidase: NT5E.
- Deoxyadenosine => Deoxyinosine. Deoxyadenosine + H2O <=> Deoxyinosine + Ammonia (R02556, EC 3.5.4.4). Catalysed by adenosine deaminase: 102353839.
- AMP <=> Adenine. AMP + Diphosphate <=> Adenine + 5-Phospho-alpha-D-ribose 1-diphosphate (R00190, EC 2.4.2.7). Catalysed by adenine phosphoribosyltransferase: 102349160, 102351310, 106701921.
- Adenosine <=> AMP. ATP + Adenosine <=> ADP + AMP (R00185, EC 2.7.1.20). Catalysed by adenosine kinase: ADKA (102362351).
- Adenosine <=> Adenine. Adenosine + Orthophosphate <=> Adenine + alpha-D-Ribose 1-phosphate (R01561, EC 2.4.2.1). Catalysed by purine-nucleoside/S-methyl-5'-thioadenosine phosphorylase / adenosine deaminase: LACC1.
- Xanthine => Xanthosine 5'-phosphate. Xanthosine 5'-phosphate + Diphosphate <=> Xanthine + 5-Phospho-alpha-D-ribose 1-diphosphate (R02142, EC 2.4.2.8). Catalysed by hypoxanthine phosphoribosyltransferase: 102350392, HPRT1.
- Xanthosine 5'-phosphate => Xanthosine. Xanthosine 5'-phosphate + H2O <=> Xanthosine + Orthophosphate (R02719, EC 3.1.3.5). Catalysed by 5'-nucleotidase: NT5M; 5'-nucleotidase: NT5E.
- ADP => AMP. ADP + H2O <=> AMP + Orthophosphate (R00122, EC 3.6.1.5). Catalysed by apyrase: ENTPD3 (102348651), ENTPD8 (102360392), ENTPD1 (102367063).
- ATP => ADP. ATP + H2O <=> ADP + Orthophosphate (R00086, EC 3.6.1.15, 3.6.1.5, 3.6.1.-). Catalysed by adenosinetriphosphatase: ENTPD2 (102362091); apyrase: ENTPD3, ENTPD8, ENTPD1; nucleoside-triphosphatase: NTPCR (102347611).
- ATP => AMP. ATP + H2O <=> AMP + Diphosphate (R00087, EC 3.6.1.9). Catalysed by ectonucleotide pyrophosphatase/phosphodiesterase family member 1/3: ENPP3 (102348812), ENPP1 (102348989).
- ATP => 3',5'-Cyclic AMP. ATP <=> 3',5'-Cyclic AMP + Diphosphate (R00089, EC 4.6.1.1). Catalysed by adenylate cyclase 2: ADCY2B (102365947), 102367170; adenylate cyclase 5: ADCY5 (102353581); adenylate cyclase 6: ADCY6A (102366154); adenylate cyclase 7: ADCY7 (102351065); adenylate cyclase 8: ADCY8 (102346737); adenylate cyclase 9: ADCY9A (102363182); adenylate cyclase 10: ADCY10 (102366360).
- 3',5'-Cyclic AMP => AMP. 3',5'-Cyclic AMP + H2O <=> AMP (R00191, EC 3.1.4.17, 3.1.4.53). Catalysed by cGMP-inhibited 3',5'-cyclic phosphodiesterase B: PDE3B (102357842); dual 3',5'-cyclic-AMP and -GMP phosphodiesterase 11: PDE11A (102350651), PDE11AL (102362583); calcium/calmodulin-dependent 3',5'-cyclic nucleotide phosphodiesterase: PDE1B (102347663), PDE1A (102348328), PDE1CA (102366722); cGMP-dependent 3',5'-cyclic phosphodiesterase: PDE2A (102346945); high affinity cAMP-specific 3',5'-cyclic phosphodiesterase 7: PDE7A (102348202), PDE7B (102358174); high affinity cAMP-specific and IBMX-insensitive 3',5'-cyclic phosphodiesterase 8: PDE8A (102351643), PDE8B (102355737); cAMP and cAMP-inhibited cGMP 3',5'-cyclic phosphodiesterase 10: PDE10A (102357759); cGMP-inhibited 3',5'-cyclic phosphodiesterase A: PDE3A (102362236).
- GMP => IMP. IMP + Ammonia + NADP+ <=> GMP + NADPH + H+ (R01134, EC 1.7.1.7). Catalysed by GMP reductase: GMPR2 (102345168), GMPR (102349474).
- Guanine => GMP. GMP + Diphosphate <=> Guanine + 5-Phospho-alpha-D-ribose 1-diphosphate (R01229, EC 2.4.2.8). Catalysed by hypoxanthine phosphoribosyltransferase: 102350392, HPRT1.
- GDP => GMP. GDP + H2O <=> GMP + Orthophosphate (R00328, EC 3.6.1.5, 3.6.1.6). Catalysed by apyrase: ENTPD3, ENTPD8, ENTPD1; ectonucleoside triphosphate diphosphohydrolase 5/6: ENTPD6 (102354256), ENTPD5A (102364924); soluble calcium-activated nucleotidase 1: CANT1 (102345277); ectonucleoside triphosphate diphosphohydrolase 4: ENTPD4 (102364599).
- dGTP => dGMP. dGTP + H2O <=> dGMP + Diphosphate (R01855, EC 3.6.1.-). Catalysed by XTP/dITP diphosphohydrolase: ITPA (102365750).
- dGMP <=> Deoxyguanosine. dGMP + H2O <=> Deoxyguanosine + Orthophosphate (R01968, EC 3.1.3.5, 3.1.3.89). Catalysed by 5'-nucleotidase: NT5M; 5'-deoxynucleotidase: HDDC2; 5'-nucleotidase: NT5E.
- Deoxyguanosine <=> dGMP. ATP + Deoxyguanosine <=> ADP + dGMP (R01967, EC 2.7.1.113). Catalysed by deoxycitidine/deoxyadenosine/deoxyguanosine kinase: ZGC:110540, DCK; deoxyguanosine kinase: DGUOK (102350480).
- dGMP <=> dGDP. ATP + dGMP <=> ADP + dGDP (R02090, EC 2.7.4.8). Catalysed by guanylate kinase: GUK1A.
- N6-Succino-2-amino-2'-deoxyadenylate => dZMP. N6-Succino-2-amino-2'-deoxyadenylate <=> dZMP + Fumarate (R12851, EC 4.3.2.2). Catalysed by adenylosuccinate lyase: ADSL.
- dZMP => dZDP. dZMP + ATP <=> dZDP + ADP (R12852, EC 2.7.4.8). Catalysed by guanylate kinase: GUK1A.
- dZDP => dZTP. dZDP + ATP <=> dZTP + ADP (R12853, EC 2.7.4.6). Catalysed by nucleoside-diphosphate kinase: NME3, NME6, NME7, 102363061, NME4.
- GTP => GDP. GTP + H2O <=> GDP + Orthophosphate (R00335, EC 3.6.1.5). Catalysed by apyrase: ENTPD3, ENTPD8, ENTPD1.
- GTP => GMP. GTP + H2O <=> GMP + Diphosphate (R00426, EC 3.6.1.9). Catalysed by ectonucleotide pyrophosphatase/phosphodiesterase family member 1/3: ENPP3, ENPP1.
- Guanosine 3'-diphosphate 5'-triphosphate <=> Guanosine 3',5'-bis(diphosphate). Guanosine 3'-diphosphate 5'-triphosphate + H2O <=> Guanosine 3',5'-bis(diphosphate) + Orthophosphate (R03409, EC 3.6.1.11). Catalysed by exopolyphosphatase: PRUNE1 (102354973).
- Guanosine 3',5'-bis(diphosphate) <=> GDP. Guanosine 3',5'-bis(diphosphate) + H2O <=> GDP + Diphosphate (R00336, EC 3.1.7.2). Catalysed by guanosine-3',5'-bis(diphosphate) 3'-pyrophosphohydrolase: HDDC3 (102362192).
- GTP => 3',5'-Cyclic GMP. GTP <=> 3',5'-Cyclic GMP + Diphosphate (R00434, EC 4.6.1.1, 4.6.1.2). Catalysed by guanylate cyclase, other: 102359843; adenylate cyclase 2: ADCY2B, 102367170; adenylate cyclase 5: ADCY5; adenylate cyclase 6: ADCY6A; adenylate cyclase 7: ADCY7; adenylate cyclase 8: ADCY8; adenylate cyclase 9: ADCY9A; adenylate cyclase 10: ADCY10; guanylate cyclase soluble subunit alpha: GUCY1A1 (102362175); guanylate cyclase soluble subunit beta: GUCY1B2 (102358088); heat-stable enterotoxin receptor: GUCY2CA (102346928); guanylate cyclase 2D/E: GUCY2D (102362141); guanylate cyclase 2F: GUCY2F (102366428); atrial natriuretic peptide receptor 2: 102366518, NPR2 (102367462); guanylate cyclase 2G: GUCY2G (102351946).
- 3',5'-Cyclic GMP => GMP. 3',5'-Cyclic GMP + H2O <=> GMP (R01234, EC 3.1.4.17, 3.1.4.35). Catalysed by rod cGMP-specific 3',5'-cyclic phosphodiesterase subunit alpha: PDE6A (102348523); cGMP-inhibited 3',5'-cyclic phosphodiesterase B: PDE3B; dual 3',5'-cyclic-AMP and -GMP phosphodiesterase 11: PDE11A, PDE11AL; calcium/calmodulin-dependent 3',5'-cyclic nucleotide phosphodiesterase: PDE1B, PDE1A, PDE1CA; rod cGMP-specific 3',5'-cyclic phosphodiesterase subunit beta: 102364644; cone cGMP-specific 3',5'-cyclic phosphodiesterase subunit alpha': PDE6C (102366762); retinal rod rhodopsin-sensitive cGMP 3',5'-cyclic phosphodiesterase subunit delta: PDE6D (102349832); high affinity cGMP-specific 3',5'-cyclic phosphodiesterase 9: 102360622, PDE9AA (102365942); cGMP-specific 3',5'-cyclic phosphodiesterase: PDE5AB (102348702); cGMP-dependent 3',5'-cyclic phosphodiesterase: PDE2A; cAMP and cAMP-inhibited cGMP 3',5'-cyclic phosphodiesterase 10: PDE10A; cGMP-inhibited 3',5'-cyclic phosphodiesterase A: PDE3A.
- P1,P3-Bis(5'-adenosyl) triphosphate => ADP. P1,P3-Bis(5'-adenosyl) triphosphate + H2O <=> ADP + AMP (R00187, EC 3.6.1.29). Catalysed by bis(5'-adenosyl)-triphosphatase: FHIT (102354340); ectonucleotide pyrophosphatase/phosphodiesterase family member 4: ENPP4 (102351069).
- ITP => IDP. ITP + H2O <=> IDP + Orthophosphate (R00719, EC 3.6.1.5). Catalysed by apyrase: ENTPD3, ENTPD8, ENTPD1.
- IDP <=> ITP. ATP + IDP <=> ADP + ITP (R00722, EC 2.7.4.6). Catalysed by nucleoside-diphosphate kinase: NME3, NME6, NME7, 102363061, NME4; adenylate/nucleoside-diphosphate kinase: AK9.
- ITP => IMP. ITP + H2O <=> IMP + Diphosphate (R00720, EC 3.6.1.66). Catalysed by XTP/dITP diphosphohydrolase: ITPA.
- IDP => IMP. IDP + H2O <=> IMP + Orthophosphate (R00961, EC 3.6.1.5, 3.6.1.6, 3.6.1.64). Catalysed by apyrase: ENTPD3, ENTPD8, ENTPD1; ectonucleoside triphosphate diphosphohydrolase 5/6: ENTPD6, ENTPD5A; soluble calcium-activated nucleotidase 1: CANT1; ectonucleoside triphosphate diphosphohydrolase 4: ENTPD4; U8 snoRNA-decapping enzyme: ZGC:103759 (102358340).
- ADP-ribose => D-Ribose 5-phosphate. ADP-ribose + H2O <=> AMP + D-Ribose 5-phosphate (R01054, EC 3.6.1.13, 3.6.1.53). Catalysed by manganese-dependent ADP-ribose/CDP-alcohol diphosphatase: ADPRM (102354487); ADP-ribose diphosphatase / 8-oxo-dGDP phosphatase / ADP-D-ribose pyrophosphorylase: NUDT5 (102359306); ADP-ribose diphosphatase: NUDT9 (102357125).
- alpha-D-Ribose 1-phosphate <=> D-Ribose 5-phosphate (R01057, EC 5.4.2.2, 5.4.2.7). Catalysed by phosphoglucomutase: PGM1 (102358793); phosphoglucomutase / phosphopentomutase: PGM2 (102366488).
- XTP => Xanthosine 5'-phosphate. XTP + H2O <=> Xanthosine 5'-phosphate + Diphosphate (R02720, EC 3.6.1.66). Catalysed by XTP/dITP diphosphohydrolase: ITPA.
- dIDP <=> dITP. ATP + dIDP <=> ADP + dITP (R03530, EC 2.7.4.6). Catalysed by nucleoside-diphosphate kinase: NME3, NME6, NME7, 102363061, NME4; adenylate/nucleoside-diphosphate kinase: AK9.
- dITP => 2'-Deoxyinosine 5'-phosphate. dITP + H2O <=> 2'-Deoxyinosine 5'-phosphate + Diphosphate (R03531, EC 3.6.1.66). Catalysed by XTP/dITP diphosphohydrolase: ITPA.
- dIDP => 2'-Deoxyinosine 5'-phosphate. dIDP + H2O <=> 2'-Deoxyinosine 5'-phosphate + Orthophosphate (R10235, EC 3.6.1.64). Catalysed by U8 snoRNA-decapping enzyme: ZGC:103759.
- Sulfate => Adenylyl sulfate. ATP + Sulfate <=> Diphosphate + Adenylyl sulfate (R00529, EC 2.7.7.4). Catalysed by 3'-phosphoadenosine 5'-phosphosulfate synthase: PAPSS2B (102349335), PAPSS1 (102366747).
- Adenylyl sulfate => 3'-Phosphoadenylyl sulfate. ATP + Adenylyl sulfate <=> ADP + 3'-Phosphoadenylyl sulfate (R00509, EC 2.7.1.25). Catalysed by 3'-phosphoadenosine 5'-phosphosulfate synthase: PAPSS2B, PAPSS1.

Name of this pathway: Purine metabolism - Latimeria chalumnae (coelacanth)
KEGG pathway lcm00230
Class: Metabolism > Nucleotide metabolism

Modules complete in this genome:
- De novo purine biosynthesis, PRPP + glutamine => IMP (M00048)
- Adenine ribonucleotide biosynthesis, IMP => ADP,ATP (M00049)
- Guanine ribonucleotide biosynthesis, IMP => GDP,GTP (M00050)
- Deoxyribonucleotide biosynthesis, ADP/GDP/CDP/UDP => dATP/dGTP/dCTP/dUTP (M00053)
- PRPP biosynthesis, ribose-5P => PRPP (M00005)
